Metabolic network rhea_MYCPN of Mycoplasma pneumoniae (strain ATCC 29342 / M129 / Subtype 1) (Mycoplasmoides pneumoniae): one group of reactions.

- FMN-dependent NADH-azoreductase: 2-(4-dimethylaminophenyl)diazenylbenzoate + 2 NADH + 2 H(+) <=> 2 NAD(+) + anthranilate + N,N-dimethyl-1,4-phenylenediamine [generic compartment 1]. Genes: MP362

Group: Oxidoreductases: acting on other nitrogenous compounds as donors (EC 1.7)
